# Starch and sucrose metabolism - Tuanshanicoccus yangjingiae
KEGG pathway tya00500
Organism: Tuanshanicoccus yangjingiae (Prokaryotes > Bacteria > Bacilli > Tuanshanicoccus)
Projected from a reference pathway through KEGG orthologs, so not all of it need apply to this organism.
Only part of this genome's gene assignments is listed here.
Class: Metabolism > Carbohydrate metabolism

## Glycogen biosynthesis, glucose-1P => glycogen/starch (module M00854, complete in this genome)
Step 1: D-Glucose 1-phosphate => UDP-glucose. UTP + D-Glucose 1-phosphate <=> Diphosphate + UDP-glucose (R00289, EC 2.7.7.9). Catalysed by UTP--glucose-1-phosphate uridylyltransferase: galU (JDW14_06330), galU (JDW14_08540).
Step 2: UDP-glucose => Amylose. Reaction R00292.
Step 3: From the substrate of step 1: D-Glucose 1-phosphate => ADP-glucose. ATP + D-Glucose 1-phosphate <=> Diphosphate + ADP-glucose (R00948, EC 2.7.7.27). Catalysed by glucose-1-phosphate adenylyltransferase: JDW14_02055.
Step 4: ADP-glucose => Amylose. ADP-glucose + Amylose <=> ADP + Amylose (R02421, EC 2.4.1.21). Catalysed by starch synthase: glgA (JDW14_02065).
Step 5: Amylose => Starch. Reaction R02110.

## Further reactions
* Starch => D-Glucose 1-phosphate. Starch + Orthophosphate <=> Amylose + D-Glucose 1-phosphate (R02111, EC 2.4.1.1). Catalysed by 4-alpha-glucanotransferase: malQ (JDW14_02915); pullulanase: pulA (JDW14_02565).
* alpha,alpha-Trehalose => alpha,alpha'-Trehalose 6-phosphate. alpha,alpha-Trehalose + Protein N(pi)-phospho-L-histidine <=> alpha,alpha'-Trehalose 6-phosphate + Protein histidine (R02780, EC 2.7.1.201). Catalysed by sugar PTS system EIIA component: JDW14_02315; trehalose PTS system EIIBC or EIIBCA component: treP (JDW14_09895).
* Cellobiose => D-Glucose. Cellobiose + H2O <=> 2 D-Glucose (R00306, EC 3.2.1.21). Catalysed by beta-glucosidase: JDW14_04985.
* Cellodextrin => Cellobiose + D-Glucose. Cellodextrin + (n-2) H2O <=> (n-2) D-Glucose + Cellobiose (R02887, EC 3.2.1.21). Catalysed by beta-glucosidase: JDW14_04985.
* Maltose => Maltose 6'-phosphate. Protein N(pi)-phospho-L-histidine + Maltose <=> Protein histidine + Maltose 6'-phosphate (R04111, EC 2.7.1.208). Catalysed by sugar PTS system EIIA component: JDW14_02315.
* Maltose => D-Glucose + Amylose. Amylose + n D-Glucose <=> n Maltose (R05196, EC 2.4.1.25). Catalysed by 4-alpha-glucanotransferase: malQ.
* D-Fructose => D-Fructose 6-phosphate. ATP + D-Fructose <=> ADP + D-Fructose 6-phosphate (R00760, EC 2.7.1.4). Catalysed by fructokinase: JDW14_02040.
* beta-D-Glucoside => D-Glucose. beta-D-Glucoside + H2O <=> D-Glucose + ROH (R03527, EC 3.2.1.21). Catalysed by beta-glucosidase: JDW14_04985.

## Modules complete in this genome
* Glycogen degradation, glycogen => glucose-6P (M00855)
* Glycogen biosynthesis, glucose-1P => glycogen/starch (M00854)
